Cell cycle organisation > organelle division > plastid division
Brassica rapa, MapMan bin assignment (PLAZA 5.0)

Identifier: 13.6.1
Parent bin: Cell cycle organisation > organelle division
Child terms with annotated genes: Cell cycle organisation > organelle division > plastid division > FtsZ prokaryotic-tubulin filaments (4); Cell cycle organisation > organelle division > plastid division > FtsZ ring placement (6); Cell cycle organisation > organelle division > plastid division > dynamin-like protein (ARC5) (1); Cell cycle organisation > organelle division > plastid division > ARC5-recruitment factor (PDV) (5); Cell cycle organisation > organelle division > plastid division > regulatory protein (GC1/SulA) (1); Cell cycle organisation > organelle division > plastid division > plastid-nucleoid partitioning factor (YLMG1) (3); Cell cycle organisation > organelle division > plastid division > thylakoid integrity regulatory factor (FZL) (1); Cell cycle organisation > organelle division > plastid division > peptidoglycan system (5)

Cell cycle organisation > organelle division > plastid division > FtsZ prokaryotic-tubulin filaments (4):
BraA09t40046Z, BraA04t18269Z, BraA10t43347Z, BraA02t06041Z

Cell cycle organisation > organelle division > plastid division > FtsZ ring placement (6):
BraA05t21885Z, BraA06t24791Z, BraA06t26407Z, BraA06t27701Z, BraA07t31157Z, BraA07t31608Z

Cell cycle organisation > organelle division > plastid division > dynamin-like protein (ARC5) (1):
BraA01t03580Z

Cell cycle organisation > organelle division > plastid division > ARC5-recruitment factor (PDV) (5):
BraA09t36729Z, BraA07t28264Z, BraA03t10818Z, BraA10t43162Z, BraA03t13701Z

Cell cycle organisation > organelle division > plastid division > regulatory protein (GC1/SulA) (1):
BraA07t28491Z

Cell cycle organisation > organelle division > plastid division > plastid-nucleoid partitioning factor (YLMG1) (3):
- BraA06t26417Z
- BraA01t04380Z
- BraA05t21825Z

Cell cycle organisation > organelle division > plastid division > thylakoid integrity regulatory factor (FZL) (1):
- BraA08t35643Z

Cell cycle organisation > organelle division > plastid division > peptidoglycan system (5):
- BraA01t03093Z
- BraA03t12806Z
- BraA03t14200Z
- BraA07t31509Z
- BraA09t37033Z
